RNA processing > organelle machinery > RNA modification > C-to-U RNA editing > PPR-type RNA editing factor activities > RNA editing factor (MEF18)
Olea europaea, MapMan bin assignment (PLAZA 5.0)

Identifier: 16.11.3.3.4.13
Parent bin: RNA processing > organelle machinery > RNA modification > C-to-U RNA editing > PPR-type RNA editing factor activities

Genes assigned to this bin (1):
- Oeu029301.1
